Bacterial secretion system - Candidatus Brocadia pituitae
KEGG pathway bpit03070
Organism: Candidatus Brocadia pituitae (Prokaryotes > Bacteria > Planctomycetota > Brocadia)
Projected from a reference pathway through KEGG orthologs, so not all of it need apply to this organism.
Class: Environmental Information Processing > Membrane transport

Gram-negative bacteria secrete a wide range of proteins whose functions include biogenesis of organelles, such as pilli and flagella, nutrient acquisition, virulence, and efflux of drugs and other toxins. Six distinct secretion systems have been shown to mediate protein export through the inner and outer membranes of Gram-negative bacteria. These pathways are highly conserved throughout the Gram-negative bacterial species. In Gram-positive bacteria, secreted proteins are commonly translocated across the single membrane by the Sec pathway or the two-arginine (Tat) pathway.

[Genes]
* BPIT_30530: outer membrane protein TolC [K12340]
* BPIT_10170: type II secretion system protein GspD [K02453]
* BPIT_10240: type II secretory pathway, component PulF [K02455]
* BPIT_35910: type II secretion system (T2SS), protein G [K02456]
* BPIT_35920: secretory pathway protein [K02457]
* BPIT_10210: conserved hypothetical protein [K02461]
* BPIT_10220: conserved hypothetical protein [K02462]
* BPIT_35900: type II secretory pathway ATPase GspE/PulE [K02454; EC 7.4.2.8]
* BPIT_24820: preprotein translocase SecE subunit [K03073]
* BPIT_23070: preprotein translocase subunit SecG [K03075]
* BPIT_24500: protein translocase subunit SecY [K03076]
* BPIT_27740: conserved hypothetical protein [K03210]
* BPIT_32030: membrane protein insertase YidC [K03217]
* BPIT_02330: preprotein translocase subunit SecA [K03070; EC 7.4.2.8]
* BPIT_06790: cell division protein [K03110]
* BPIT_17340: signal recognition particle protein [K03106; EC 3.6.5.4]
* BPIT_25370: preprotein translocase [K03116]
* BPIT_34350: conserved hypothetical protein [K03116]
* BPIT_06820: twin arginine-targeting protein translocase TatC [K03118]
* BPIT_16860: type VI secretion system tip protein VgrG [K11904]
* BPIT_16700: type VI secretion system tube protein Hcp [K11903]
* BPIT_16760: type VI secretion system protein ImpL [K11891]
* BPIT_16770: DotU family type IV/VI secretion system protein [K11892]
* BPIT_16660: type VI secretion system ATPase TssH [K11907]

[Compounds on the reference map, across all species]
ATP
